N-Glycan biosynthesis - Oreochromis niloticus (Nile tilapia)
KEGG pathway onl00510
Organism: Oreochromis niloticus (Nile tilapia) (Eukaryotes > Animals > Fishes > other Teleostei)
Derived from the reference map by orthology, which does not show that the pathway is active here.
Class: Metabolism > Glycan biosynthesis and metabolism

N-glycans or asparagine-linked glycans are major constituents of glycoproteins in eukaryotes. N-glycans are covalently attached to asparagine with the consensus sequence of Asn-X-Ser/Thr by an N-glycosidic bond, GlcNAc b1- Asn. Biosynthesis of N-glycans begins on the cytoplasmic face of the ER membrane with the transferase reaction of UDP-GlcNAc and the lipid-like precursor P-Dol (dolichol phosphate) to generate GlcNAc a1- PP-Dol. After sequential addition of monosaccharides by ALG glycosyltransferases, the N-glycan precursor is attached by the OST (oligosaccharyltransferase) complex to the polypeptide chain that is being synthesized and translocated through the ER membrane. The protein-bound N-glycan precursor is subsequently trimmed, extended, and modified in the ER and Golgi by a complex series of reactions catalyzed by membrane-bound glycosidases and glycosyltransferases. N-glycans thus synthesized are classified into three types: high-mannose type, complex type, and hybrid type. Defects in N-glycan biosynthesis lead to a variety of human diseases known as congenital disorders of glycosylation.

N-glycan precursor biosynthesis (module M00055, complete in this genome)
(1) Dolichyl phosphate => N-Acetyl-D-glucosaminyldiphosphodolichol. UDP-N-acetyl-alpha-D-glucosamine + Dolichyl phosphate <=> UMP + N-Acetyl-D-glucosaminyldiphosphodolichol (R05969, EC 2.7.8.15). Catalysed by UDP-N-acetylglucosamine--dolichyl-phosphate N-acetylglucosaminephosphotransferase: dpagt1 (100693439).
(2) N-Acetyl-D-glucosaminyldiphosphodolichol => N,N'-Chitobiosyldiphosphodolichol. UDP-N-acetyl-D-glucosamine + N-Acetyl-D-glucosaminyldiphosphodolichol <=> UDP + N,N'-Chitobiosyldiphosphodolichol (R05970, EC 2.4.1.141). Catalysed by beta-1,4-N-acetylglucosaminyltransferase: alg13 (100697718), zgc:92907 (100692071); beta-1,4-N-acetylglucosaminyltransferase: alg14 (112841662).
(3) N,N'-Chitobiosyldiphosphodolichol => (GlcNAc)2 (Man)1 (PP-Dol)1. GDP-D-mannose + N,N'-Chitobiosyldiphosphodolichol <=> GDP + G00003 (R05972, EC 2.4.1.142). Catalysed by beta-1,4-mannosyltransferase: alg1 (100699734).
(4) (GlcNAc)2 (Man)1 (PP-Dol)1 => (GlcNAc)2 (Man)2 (PP-Dol)1. GDP-D-mannose + G00003 <=> GDP + G00004 (R05973, EC 2.4.1.132). Catalysed by alpha-1,3/alpha-1,6-mannosyltransferase: alg2 (100701749).
(5) (GlcNAc)2 (Man)2 (PP-Dol)1 => (GlcNAc)2 (Man)3 (PP-Dol)1. GDP-D-mannose + G00004 <=> GDP + G00005 (R06238, EC 2.4.1.257). Catalysed by alpha-1,3/alpha-1,6-mannosyltransferase: alg2.
(6) (GlcNAc)2 (Man)3 (PP-Dol)1 => (GlcNAc)2 (Man)4 (PP-Dol)1. G00005 + GDP-D-mannose <=> G10526 + GDP (R06127, EC 2.4.1.131). Catalysed by alpha-1,2-mannosyltransferase: alg11 (100695990), 100698681.
(7) (GlcNAc)2 (Man)4 (PP-Dol)1 => (GlcNAc)2 (Man)5 (PP-Dol)1. G10526 + GDP-D-mannose <=> G00006 + GDP (R06128, EC 2.4.1.131). Catalysed by alpha-1,2-mannosyltransferase: alg11, 100698681.
(8) (GlcNAc)2 (Man)5 (PP-Dol)1 => (GlcNAc)2 (Man)6 (PP-Dol)1. Dolichyl phosphate D-mannose + G00006 <=> Dolichyl phosphate + G10595 (R06258, EC 2.4.1.258). Catalysed by alpha-1,3-mannosyltransferase: alg3 (100699348).
(9) (GlcNAc)2 (Man)6 (PP-Dol)1 => (GlcNAc)2 (Man)7 (PP-Dol)1. Dolichyl phosphate D-mannose + G10595 <=> Dolichyl phosphate + G10596 (R06259, EC 2.4.1.259). Catalysed by alpha-1,2-mannosyltransferase: alg9 (100708529).
(10) (GlcNAc)2 (Man)7 (PP-Dol)1 => (GlcNAc)2 (Man)8 (PP-Dol)1. Dolichyl phosphate D-mannose + G10596 <=> Dolichyl phosphate + G10597 (R06260, EC 2.4.1.260). Catalysed by alpha-1,6-mannosyltransferase: alg12 (100702718).
(11) (GlcNAc)2 (Man)8 (PP-Dol)1 => (GlcNAc)2 (Man)9 (PP-Dol)1. Dolichyl phosphate D-mannose + G10597 <=> Dolichyl phosphate + G00007 (R06261, EC 2.4.1.261). Catalysed by alpha-1,2-mannosyltransferase: alg9.
(12) From the substrate of step 1: Dolichyl phosphate => Dolichyl beta-D-glucosyl phosphate. UDP-glucose + Dolichyl phosphate <=> UDP + Dolichyl beta-D-glucosyl phosphate (R01005, EC 2.4.1.117). Catalysed by dolichyl-phosphate beta-glucosyltransferase: alg5 (100707139).
(13) Dolichyl beta-D-glucosyl phosphate + (GlcNAc)2 (Man)9 (PP-Dol)1 => (Glc)1 (GlcNAc)2 (Man)9 (PP-Dol)1. Dolichyl D-glucosyl phosphate + G00007 <=> Dolichyl phosphate + G10598 (R06262, EC 2.4.1.267). Catalysed by alpha-1,3-glucosyltransferase: alg6 (100710073).
(14) (Glc)1 (GlcNAc)2 (Man)9 (PP-Dol)1 => (Glc)2 (GlcNAc)2 (Man)9 (PP-Dol)1. Dolichyl D-glucosyl phosphate + G10598 <=> Dolichyl phosphate + G10599 (R06263, EC 2.4.1.265). Catalysed by alpha-1,3-glucosyltransferase: alg8 (100700583).
(15) (Glc)2 (GlcNAc)2 (Man)9 (PP-Dol)1 => (Glc)3 (GlcNAc)2 (Man)9 (PP-Dol)1. Dolichyl D-glucosyl phosphate + G10599 <=> Dolichyl phosphate + G00008 (R06264, EC 2.4.1.256). Catalysed by alpha-1,2-glucosyltransferase: alg10 (100692975).

N-glycan biosynthesis, complex type (module M00075, complete in this genome)
(1) (GlcNAc)3 (Man)5 (Asn)1 => (GlcNAc)3 (Man)3 (Asn)1. G00013 + 2 H2O <=> G00014 + 2 alpha-D-Mannose (R05984, EC 3.2.1.114). Catalysed by alpha-mannosidase II: man2a2 (100708597), 102081444.
(2) (GlcNAc)3 (Man)3 (Asn)1 => (GlcNAc)4 (Man)3 (Asn)1. UDP-N-acetyl-D-glucosamine + G00014 <=> UDP + G00015 (R05985, EC 2.4.1.143). Catalysed by alpha-1,6-mannosyl-glycoprotein beta-1,2-N-acetylglucosaminyltransferase: mgat2 (100702968), si:ch73-91k6.2 (100711814).
(3) (GlcNAc)4 (Man)3 (Asn)1 => (GlcNAc)5 (Man)3 (Asn)1. UDP-N-acetyl-D-glucosamine + G00015 <=> UDP + G00019 (R05986, EC 2.4.1.144). Catalysed by beta-1,4-mannosyl-glycoprotein beta-1,4-N-acetylglucosaminyltransferase: mgat3b (100709388).
(4) From the product of step 2: (GlcNAc)4 (Man)3 (Asn)1 => (GlcNAc)5 (Man)3 (Asn)1. UDP-N-acetyl-D-glucosamine + G00015 <=> UDP + G00020 (R05987, EC 2.4.1.145). Catalysed by alpha-1,3-mannosylglycoprotein beta-1,4-N-acetylglucosaminyltransferase A/B: mgat4b (100694511), mgat4a (100706578), zgc:154054 (100690764).
(5) (GlcNAc)5 (Man)3 (Asn)1 => (GlcNAc)6 (Man)3 (Asn)1. UDP-N-acetyl-D-glucosamine + G00020 <=> UDP + G00021 (R05991, EC 2.4.1.155). Catalysed by alpha-1,3(6)-mannosylglycoprotein beta-1,6-N-acetyl-glucosaminyltransferase: mgat5 (100691248); mannosyl alpha-1,6-glycoprotein beta-1,6-N-acetyl-glucosaminyltransferase, isozyme B: mgat5b (100708112), 100696723.
(6) (GlcNAc)6 (Man)3 (Asn)1 => (GlcNAc)7 (Man)3 (Asn)1. UDP-N-acetyl-D-glucosamine + G00021 <=> UDP + G00022 (R05992, EC 2.4.1.201). Catalysed by alpha-1,3-mannosylglycoprotein beta-1,4-N-acetylglucosaminyltransferase C: mgat4c (100694611), zgc:101663 (100704471), 100693195.
(7) From the product of step 2: (GlcNAc)4 (Man)3 (Asn)1 => Core fucose. GDP-L-fucose + G00015 <=> GDP + Core fucose (R05988, EC 2.4.1.68). Catalysed by glycoprotein 6-alpha-L-fucosyltransferase: fut8b (100712463).
(8) Core fucose => (Gal)2 (GlcNAc)4 (LFuc)1 (Man)3 (Asn)1. 2 UDP-D-galactose + Core fucose <=> 2 UDP + G00017 (R05989, EC 2.4.1.38). Catalysed by beta-1,4-galactosyltransferase 1: 100691259, 100692970, b4galt1l (100692426); beta-1,4-galactosyltransferase 2: b4galt2 (100711524); beta-1,4-galactosyltransferase 3: si:dkey-199f5.8 (100690937), b4galt3 (100694871).
(9) (Gal)2 (GlcNAc)4 (LFuc)1 (Man)3 (Asn)1 => DS 3. 2 CMP-N-acetylneuraminate + G00017 <=> 2 CMP + DS 3 (R05990, EC 2.4.3.1). Catalysed by beta-galactoside alpha-2,6-sialyltransferase (sialyltransferase 1): st6gal1 (100694560).

N-glycan precursor trimming (module M00073, complete in this genome)
(1) (Glc)3 (GlcNAc)2 (Man)9 (Asn)1 => (Glc)2 (GlcNAc)2 (Man)9 (Asn)1. H2O + G00009 <=> beta-D-Glucose + G00171 (R05979, EC 3.2.1.106). Catalysed by mannosyl-oligosaccharide glucosidase: mogs (100708454).
(2) (Glc)2 (GlcNAc)2 (Man)9 (Asn)1 => (Glc)1 (GlcNAc)2 (Man)9 (Asn)1. H2O + G00171 <=> D-Glucose + G00010 (R05980, EC 3.2.1.207). Catalysed by mannosyl-oligosaccharide alpha-1,3-glucosidase: ganabb (100702262).
(3) (Glc)1 (GlcNAc)2 (Man)9 (Asn)1 => (GlcNAc)2 (Man)9 (Asn)1. H2O + G00010 <=> D-Glucose + G00011 (R05981, EC 3.2.1.207). Catalysed by mannosyl-oligosaccharide alpha-1,3-glucosidase: ganabb.
(4) (GlcNAc)2 (Man)9 (Asn)1 => (GlcNAc)2 (Man)8 (Asn)1. H2O + G00011 <=> D-Mannose + G10694 (R06722, EC 3.2.1.209). Catalysed by endoplasmic reticulum Man9GlcNAc2 1,2-alpha-mannosidase: man1b1a (100700979), 112841850.
(5) (GlcNAc)2 (Man)8 (Asn)1 => (GlcNAc)2 (Man)5 (Asn)1. G10694 + 3 H2O <=> G00012 + 3 D-Mannose (R12479, EC 3.2.1.113). Catalysed by mannosyl-oligosaccharide alpha-1,2-mannosidase: man1a1 (100703754), 100705345, man1a2 (109194341).

Further reactions
(Glc)3 (GlcNAc)2 (Man)9 (PP-Dol)1 + Protein asparagine => Dolichyl diphosphate + (Glc)3 (GlcNAc)2 (Man)9 (Asn)1. Protein asparagine + G00008 <=> Dolichyl diphosphate + G00009 (R05976, EC 2.4.99.18). Catalysed by dolichyl-diphosphooligosaccharide---protein glycosyltransferase: 100692553, stt3a (100708489), 100702212; dolichyl-diphosphooligosaccharide---protein glycosyltransferase subunit 1 (ribophorin I): rpn1 (100704866); dolichyl-diphosphooligosaccharide---protein glycosyltransferase subunit 2 (ribophorin II): rpn2 (100697936); dolichyl-diphosphooligosaccharide---protein glycosyltransferase subunit DAD1/OST2: dad1 (100712496); dolichyl-diphosphooligosaccharide---protein glycosyltransferase subunit DDOST/WBP1: ddost (100697727); dolichyl-diphosphooligosaccharide---protein glycosyltransferase subunit MAGT1/TUSC3: tusc3 (100704623); oligosaccharyltransferase complex subunit OSTC: ostc (100691317); transmembrane protein 258: tmem258 (100699544).
Dolichol => Dolichyl phosphate. CTP + Dolichol <=> CDP + Dolichyl phosphate (R01018, EC 2.7.1.108). Catalysed by dolichol kinase: dolk (100702743).
GDP-mannose + Dolichyl phosphate => Dolichyl phosphate D-mannose. GDP-mannose + Dolichyl phosphate <=> GDP + Dolichyl phosphate D-mannose (R01009, EC 2.4.1.83). Catalysed by dolichol-phosphate mannosyltransferase: dpm1 (100704114); dolichol phosphate-mannose biosynthesis regulatory protein: dpm2 (100700803); dolichol-phosphate mannosyltransferase subunit 3: dpm3 (100708456).
(GlcNAc)2 (Man)5 (Asn)1 => (GlcNAc)3 (Man)5 (Asn)1. UDP-N-acetyl-D-glucosamine + G00012 <=> UDP + G00013 (R05983, EC 2.4.1.101). Catalysed by alpha-1,3-mannosyl-glycoprotein beta-1,2-N-acetylglucosaminyltransferase: mgat1b (100711079), mgat1a (100704982).
Dolichyl diphosphate => Dolichyl phosphate. Dolichyl diphosphate + H2O <=> Dolichyl phosphate + Orthophosphate (R01004, EC 3.6.1.43). Catalysed by dolichyldiphosphatase: dolpp1 (100701662).
Polyprenol => Dolichol. Dolichol + NADP+ <=> Polyprenol + NADPH + H+ (R12299, EC 1.3.1.94). Catalysed by 3-oxo-5-alpha-steroid 4-dehydrogenase 3 / polyprenol reductase: srd5a3 (100691782).
ditrans,polycis-Polyprenal => Dolichal. Dolichal + NADP+ <=> ditrans,polycis-Polyprenal + NADPH + H+ (R13444, EC 1.3.1.94). Catalysed by 3-oxo-5-alpha-steroid 4-dehydrogenase 3 / polyprenol reductase: srd5a3.

Interactions and regulation (reference wiring, genes placed by orthology)
Key: -> activation, -| inhibition, => induced expression, =| repressed expression, --- binding, -+- dissociation, ..> indirect effect, -/- lost interaction, ... state change.
man1b1a/112841850 [MAN1B] is linked to man1a1/man1a2/100705345 [MAN1A_C] (relation type not given)
man1a1/man1a2/100705345 [MAN1A_C] is linked to mgat1b/mgat1a (relation type not given)

Other genes on the map
st6gal2a (100704184): beta-galactoside alpha-2,6-sialyltransferase 2 [K00779; EC 2.4.3.1]

Compounds on the reference map, across all species
GDP-mannose; Dolichyl phosphate; Dolichol; Dolichyl diphosphate; Dolichyl beta-D-glucosyl phosphate; Protein asparagine; Dolichyl phosphate D-mannose; Polyprenol; N-Acetyl-D-glucosaminyldiphosphodolichol; N,N'-Chitobiosyldiphosphodolichol; (GlcNAc)2 (Man)1 (PP-Dol)1; (GlcNAc)2 (Man)2 (PP-Dol)1; (GlcNAc)2 (Man)3 (PP-Dol)1; (GlcNAc)2 (Man)5 (PP-Dol)1; (GlcNAc)2 (Man)9 (PP-Dol)1; (Glc)3 (GlcNAc)2 (Man)9 (PP-Dol)1; (Glc)3 (GlcNAc)2 (Man)9 (Asn)1; (Glc)1 (GlcNAc)2 (Man)9 (Asn)1; (GlcNAc)2 (Man)9 (Asn)1; (GlcNAc)2 (Man)5 (Asn)1; (GlcNAc)3 (Man)5 (Asn)1; (GlcNAc)3 (Man)3 (Asn)1; (GlcNAc)4 (Man)3 (Asn)1; Core fucose; (Gal)2 (GlcNAc)4 (LFuc)1 (Man)3 (Asn)1; DS 3; (GlcNAc)5 (Man)3 (Asn)1; (GlcNAc)5 (Man)3 (Asn)1; (GlcNAc)6 (Man)3 (Asn)1; (GlcNAc)7 (Man)3 (Asn)1; (Glc)2 (GlcNAc)2 (Man)9 (Asn)1; (GlcNAc)2 (Man)4 (PP-Dol)1; (GlcNAc)2 (Man)6 (PP-Dol)1; (GlcNAc)2 (Man)7 (PP-Dol)1; (GlcNAc)2 (Man)8 (PP-Dol)1; (Glc)1 (GlcNAc)2 (Man)9 (PP-Dol)1; (Glc)2 (GlcNAc)2 (Man)9 (PP-Dol)1; (GlcNAc)2 (Man)8 (Asn)1

Modules complete in this genome
N-glycan precursor biosynthesis (M00055)
N-glycosylation by oligosaccharyltransferase (M00072)
N-glycan precursor trimming (M00073)
N-glycan biosynthesis, complex type (M00075)

Related pathways
Fructose and mannose metabolism; Other glycan degradation; Various types of N-glycan biosynthesis; Mannose type O-glycan biosynthesis; Amino sugar and nucleotide sugar metabolism; Glycosaminoglycan biosynthesis - keratan sulfate; Glycosylphosphatidylinositol (GPI)-anchor biosynthesis; Terpenoid backbone biosynthesis
